Organism: Erythranthe guttata

Inferred computationally, by protein orthology, from the curated rice pathway; names of forms and residue numbers follow that pathway's proteins.

Steps (the source gives no order; links and order are inferred where one step's product is used by another):

(1) NPR1/NH1 activated by SA and Cu2+
Inputs: Cu2+ + ST + Migut.L01508.1
Outputs: activated NPR1/NH1
Location: cytosol
Where:
  ST = salicylate
  activated NPR1/NH1 = complex of Cu2+, ST, Migut.L01508.1
Followed by: step 2

(2) Nuclear uptake of activated NPR1/NH1
Inputs: activated NPR1/NH1 [cytosol]
Outputs: activated NPR1/NH1 [nucleoplasm]
Followed by: step 3

(3) TGA2/4 like binds activated NPR1/NH1
Inputs: activated NPR1/NH1 + TGA2/4 like
Outputs: TGA/activated NPR1
Location: nucleoplasm
Where:
  TGA2/4 like = any of Homologues of OS03G0318600, Migut.L02052.1
  Homologues of OS03G0318600 = any of Migut.F00128.1, Migut.K00138.1, Migut.J01654.1
  TGA/activated NPR1 = complex of activated NPR1/NH1, TGA2/4 like

(4) Cu2+ Salicylic acid activate NPR3/NPR4
Inputs: Homologues of OsNH3/OsNH2/NPR3/NPR4 Like (OS03G0667100) + Cu2+ + ST
Outputs: activated NPR3/NPR4
Location: cytosol
Where:
  Homologues of OsNH3/OsNH2/NPR3/NPR4 Like (OS03G0667100) = any of Migut.M00077.1, Migut.M01961.1
  activated NPR3/NPR4 = complex of Cu2+, ST, Homologues of OsNH3/OsNH2/NPR3/NPR4 Like (OS03G0667100)
Followed by: step 5

(5) Proteasomal degradation of OsNH1/NPR1 like
Inputs: Migut.L01508.1
Location: cytosol
Positive regulators: activated NPR3/NPR4

(6) Transcription of JAZ8 like
Outputs: JAZ8 like
Location: nucleoplasm
Where:
  JAZ8 like = any of Homologues of JAZ (Os03g0180800), Homologues of JAZ1 like (LOC_Os03g28940)
  Homologues of JAZ (Os03g0180800) = any of Migut.D02043.1, Migut.O00230.1, Migut.E00464.1
  Homologues of JAZ1 like (LOC_Os03g28940) = any of Migut.L01582.1, Migut.I01104.1, Migut.D00926.1

(7) Transcription of OSNAC4
Outputs: Homologues of OsNAC4 (Os01g0816100)
Location: nucleoplasm
Positive regulators: Phosphorylated WRKY 45
Where:
  Homologues of OsNAC4 (Os01g0816100) = any of Migut.H00826.1, Migut.L00568.1

(8) Homologous recombiantion DNA repair (RAD51)
Inputs: Migut.L01599.1 + DNA breakage
Outputs: Homologous recombination/ DNA repair
Location: nucleoplasm
Positive regulators: salicylate

Participating genes (16): Migut.D00926.1, Migut.D02043.1, Migut.E00464.1, Migut.F00128.1, Migut.H00826.1, Migut.I01104.1, Migut.J01654.1, Migut.K00138.1, Migut.L00568.1, Migut.L01508.1, Migut.L01582.1, Migut.L01599.1, Migut.L02052.1, Migut.M00077.1, Migut.M01961.1, Migut.O00230.1

Pathway: Salicylic acid signaling
Plant Reactome R-MGU-6788019

Part of: Hormone signaling, transport, and metabolism